SNARE interactions in vesicular transport - Malassezia globosa
KEGG pathway mgl04130
Organism: Malassezia globosa (Eukaryotes > Fungi > Basidiomycetes > Malasseziomycetes)
Genes are placed on KEGG's reference pathway by orthology. The organism may not use every step.
Class: Genetic Information Processing > Folding, sorting and degradation

## Interactions and regulation (reference wiring, genes placed by orthology)
  MGL_1191 [VAMP4] activates MGL_4143 [STX1B_2_3].
  MGL_1191 [VAMP4] activates the complex of MGL_2328 [STX16] + MGL_0832 [VTI1].
  MGL_3136 [YKT6] activates the complex of MGL_0832 [VTI1] + MGL_2184 [STX8].

## Genes
  MGL_4143: hypothetical protein [K08486]
  MGL_2328: hypothetical protein [K08489]
  MGL_0527: hypothetical protein [K08490]
  MGL_0832: hypothetical protein [K08493]
  MGL_3781: hypothetical protein [K08495]
  MGL_0209: hypothetical protein [K08496]
  MGL_2184: hypothetical protein [K08501]
  MGL_1191: hypothetical protein [K08513]
  MGL_3136: hypothetical protein [K08516]
  MGL_1516: hypothetical protein [K08517]
